# alpha-Linolenic acid metabolism - Marasmius oreades (fairy-ring mushroom)
KEGG pathway more00592
Organism: Marasmius oreades (fairy-ring mushroom) (Eukaryotes > Fungi > Basidiomycetes > Agaricomycetes)
The steps and any description are KEGG's general ones. This genome's genes are matched to them by orthology.
Class: Metabolism > Lipid metabolism

Reactions
OPC8-CoA => trans-2-Enoyl-OPC8-CoA. OPC8-CoA + FAD <=> trans-2-Enoyl-OPC8-CoA + FADH2 (R07888, EC 1.3.3.6). Catalysed by acyl-CoA oxidase: E1B28_012162 (66081237).
3-Oxo-OPC8-CoA => OPC6-CoA. OPC6-CoA + Acetyl-CoA <=> CoA + 3-Oxo-OPC8-CoA (R07891, EC 2.3.1.16). Catalysed by acetyl-CoA acyltransferase 1: E1B28_000916 (66069992), E1B28_001110 (66070186), E1B28_006915 (66075991).
OPC6-CoA => trans-2-Enoyl-OPC6-CoA. OPC6-CoA + FAD <=> trans-2-Enoyl-OPC6-CoA + FADH2 (R07892, EC 1.3.3.6). Catalysed by acyl-CoA oxidase: E1B28_012162.
3-Oxo-OPC6-CoA => OPC4-CoA. OPC4-CoA + Acetyl-CoA <=> CoA + 3-Oxo-OPC6-CoA (R07895, EC 2.3.1.16). Catalysed by acetyl-CoA acyltransferase 1: E1B28_000916, E1B28_001110, E1B28_006915.
OPC4-CoA => trans-2-Enoyl-OPC4-CoA. OPC4-CoA + FAD <=> trans-2-Enoyl-OPC4-CoA + FADH2 (R07896, EC 1.3.3.6). Catalysed by acyl-CoA oxidase: E1B28_012162.
3-Oxo-OPC4-CoA => (+)-7-Isojasmonic acid CoA. (+)-7-Isojasmonic acid CoA + Acetyl-CoA <=> CoA + 3-Oxo-OPC4-CoA (R07899, EC 2.3.1.16). Catalysed by acetyl-CoA acyltransferase 1: E1B28_000916, E1B28_001110, E1B28_006915.
